A KEGG organism pathway
Organism: Morus notabilis (Eukaryotes > Plants > Eudicots > Mulberry family)
The steps and any description are KEGG's general ones. This genome's genes are matched to them by orthology.

Reaction sequence 1:
1) Ethanolamine => Ethanolamine phosphate. ATP + Ethanolamine <=> ADP + Ethanolamine phosphate (R01468, EC 2.7.1.82). Catalysed by ethanolamine kinase: 21389716; choline/ethanolamine kinase: 21385375, 21395285.
2) Ethanolamine phosphate => CDP-ethanolamine. CTP + Ethanolamine phosphate <=> Diphosphate + CDP-ethanolamine (R02038, EC 2.7.7.14). Catalysed by ethanolamine-phosphate cytidylyltransferase: 21391604, 21405564.
3) CDP-ethanolamine => Phosphatidylethanolamine. CDP-ethanolamine + 1,2-Diacyl-sn-glycerol <=> CMP + Phosphatidylethanolamine (R02057, EC 2.7.8.1). Catalysed by ethanolaminephosphotransferase: 21409196.

Reaction sequence 2 (genes listed for only part of it):
1) Choline => Choline phosphate. ATP + Choline <=> ADP + Choline phosphate (R01021, EC 2.7.1.32). Catalysed by choline/ethanolamine kinase: 21385375, 21395285.
2) Choline phosphate => CDP-choline. CTP + Choline phosphate <=> Diphosphate + CDP-choline (R01890, EC 2.7.7.15). Catalysed by choline-phosphate cytidylyltransferase: 112091749, 21392658.
3) CDP-choline => Phosphatidylcholine. Reaction R01321. No gene is listed for this step.

Reaction sequence 3 (genes listed for only part of it):
1) Phosphatidate => CDP-diacylglycerol. CTP + Phosphatidate <=> Diphosphate + CDP-diacylglycerol (R01799, EC 2.7.7.41). Catalysed by phosphatidate cytidylyltransferase: 21396793, 21399329, 21403760.
2) CDP-diacylglycerol => Phosphatidylserine. Reaction R01800. No gene is listed for this step.
3) Phosphatidylserine => Phosphatidylethanolamine. Phosphatidylserine <=> Phosphatidylethanolamine + CO2 (R02055, EC 4.1.1.65). Catalysed by phosphatidylserine decarboxylase: 21406835, 21406927.

Further reactions:
- Phosphatidyl-N-methylethanolamine => Phosphatidyl-N-dimethylethanolamine. S-Adenosyl-L-methionine + Phosphatidyl-N-methylethanolamine <=> S-Adenosyl-L-homocysteine + Phosphatidyl-N-dimethylethanolamine (R03424, EC 2.1.1.71). Catalysed by phosphatidyl-N-methylethanolamine N-methyltransferase: 21401035.
- Phosphatidyl-N-dimethylethanolamine => Phosphatidylcholine. S-Adenosyl-L-methionine + Phosphatidyl-N-dimethylethanolamine <=> S-Adenosyl-L-homocysteine + Phosphatidylcholine (R01320, EC 2.1.1.71). Catalysed by phosphatidyl-N-methylethanolamine N-methyltransferase: 21401035.
- Phosphatidylcholine => Phosphatidate. Phosphatidylcholine + H2O <=> Phosphatidate + Choline (R01310, EC 3.1.4.4). Catalysed by phospholipase D1/2: 112093610, 21387316, 21388716, 21394887, 21397448, 21403667, 21405914, 21408466, 21409260; phospholipase D3/4: 21396388.
- Phosphatidate => 1,2-Diacyl-sn-glycerol. Phosphatidate + H2O <=> 1,2-Diacyl-sn-glycerol + Orthophosphate (R02239, EC 3.1.3.4). Catalysed by phosphatidate phosphatase LPIN: 112095243, 21389190, 21412516; diacylglycerol diphosphate phosphatase / phosphatidate phosphatase: 21400334, 21400335, 21409713.
- 1,2-Diacyl-sn-glycerol => Phosphatidate. ATP + 1,2-Diacyl-sn-glycerol <=> ADP + Phosphatidate (R02240, EC 2.7.1.107). Catalysed by diacylglycerol kinase (ATP): 21389556, 21401675, 21405025, 21407694.
- Phosphatidylcholine => Choline phosphate + 1,2-Diacyl-sn-glycerol. Phosphatidylcholine + H2O <=> 1,2-Diacyl-sn-glycerol + Choline phosphate (R01312, EC 3.1.4.3). Catalysed by phospholipase C: 21386123, 21393417, 21404850, 21406599.
- Phosphatidylcholine => 1-Acyl-sn-glycero-3-phosphocholine. Phosphatidylcholine + H2O <=> 1-Acyl-sn-glycero-3-phosphocholine + Fatty acid (R01315, EC 3.1.1.4). Catalysed by secretory phospholipase A2: 21389021; TAG lipase / steryl ester hydrolase / phospholipase A2 / LPA acyltransferase: 21398622.
- 1-Acyl-sn-glycero-3-phosphocholine => Phosphatidylcholine. Acyl-CoA + 1-Acyl-sn-glycero-3-phosphocholine <=> CoA + Phosphatidylcholine (R01318, EC 2.3.1.23). Catalysed by lysophosphatidylcholine acyltransferase / lyso-PAF acetyltransferase: 21403661, 21404066; lysophospholipid acyltransferase: 21393870.
- Phosphatidylcholine => 2-Acyl-sn-glycero-3-phosphocholine. Phosphatidylcholine + H2O <=> 2-Acyl-sn-glycero-3-phosphocholine + Fatty acid (R01316, EC 3.1.1.32). Catalysed by phospholipase A1: 21388847; phospholipase A1: 21389050, 21401442.
- sn-Glycero-3-phosphocholine => sn-Glycerol 3-phosphate + Choline. sn-Glycero-3-phosphocholine + H2O <=> Choline + sn-Glycerol 3-phosphate (R01030, EC 3.1.4.46). Catalysed by glycerophosphoryl diester phosphodiesterase: 21390530; glycerophosphodiester phosphodiesterase: 21389125, 21389126, 21400487.
- sn-Glycerol 3-phosphate <=> Glycerone phosphate. sn-Glycerol 3-phosphate + NAD+ <=> Glycerone phosphate + NADH + H+ (R00842, EC 1.1.1.8). Catalysed by glycerol-3-phosphate dehydrogenase (NAD+): 21391994, 21394519, 21399591, 21400678.
- 1-Acyl-sn-glycerol 3-phosphate => Phosphatidate. Phosphatidate + CoA <=> 1-Acyl-sn-glycerol 3-phosphate + Acyl-CoA (R02241, EC 2.3.1.51). Catalysed by 1-acyl-sn-glycerol-3-phosphate acyltransferase: 21408608; lysocardiolipin and lysophospholipid acyltransferase: 21404082, 21409585; lysophospholipid acyltransferase: 21393870; lysophosphatidic acid acyltransferase / lysophosphatidylinositol acyltransferase: 112092696, 21392669; TAG lipase / steryl ester hydrolase / phospholipase A2 / LPA acyltransferase: 21398622.
- sn-Glycerol 3-phosphate <=> Glycerone phosphate. sn-Glycerol 3-phosphate + FAD <=> Glycerone phosphate + FADH2 (R00848, EC 1.1.5.3). Catalysed by glycerol-3-phosphate dehydrogenase: 21400082.
- sn-Glycerol 3-phosphate => 1-Acyl-sn-glycerol 3-phosphate. sn-Glycerol 3-phosphate + Acyl-CoA <=> 1-Acyl-sn-glycerol 3-phosphate + CoA (R00851, EC 2.3.1.15). Catalysed by glycerol-3-phosphate O-acyltransferase: 21387145; glycerol-3-phosphate O-acyltransferase 3/4: 21397521; glycerol-3-phosphate acyltransferase: 21395623, 21398684, 21401727, 21404249, 21408047.
- CDP-glycerol => sn-Glycerol 3-phosphate. CDP-glycerol + H2O <=> CMP + sn-Glycerol 3-phosphate (R00855, EC 3.6.1.16). Catalysed by manganese-dependent ADP-ribose/CDP-alcohol diphosphatase: 21401927.
- Acyl-CoA + sn-Glycerol 3-phosphate => 2-Acyl-sn-glycerol 3-phosphate. sn-Glycerol 3-phosphate + Acyl-CoA <=> 2-Acyl-sn-glycerol 3-phosphate + CoA (R06872, EC 2.3.1.198). Catalysed by glycerol-3-phosphate acyltransferase: 21395623, 21398684, 21401727, 21404249, 21408047.
- Phosphatidylserine => 2-Acyl-sn-glycero-3-phosphoserine. Phosphatidylserine + H2O <=> 2-Acyl-sn-glycero-3-phosphoserine + Fatty acid (R04034, EC 3.1.1.32). Catalysed by phospholipase A1: 21388847; phospholipase A1: 21389050, 21401442.
- 2-Acyl-sn-glycero-3-phosphocholine => sn-Glycero-3-phosphocholine. 2-Acyl-sn-glycero-3-phosphocholine + H2O <=> sn-Glycero-3-phosphocholine + Fatty acid (R02747, EC 3.1.1.5). Catalysed by lysophospholipase II: 21388615, 21389080, 21389495.
- Phosphatidylethanolamine => Phosphatidate. Phosphatidylethanolamine + H2O <=> Ethanolamine + Phosphatidate (R02051, EC 3.1.4.4). Catalysed by phospholipase D1/2: 112093610, 21387316, 21388716, 21394887, 21397448, 21403667, 21405914, 21408466, 21409260; phospholipase D3/4: 21396388.
- Phosphatidylethanolamine => Ethanolamine phosphate + 1,2-Diacyl-sn-glycerol. Phosphatidylethanolamine + H2O <=> 1,2-Diacyl-sn-glycerol + Ethanolamine phosphate (R02052, EC 3.1.4.3, 3.1.4.62). Catalysed by phospholipase C: 21386123, 21393417, 21404850, 21406599; ceramide phosphoethanolamine synthase / phosphatidylethanolamine phospholipase C: 21406403.
- Ethanolamine phosphate => N-Methylethanolamine phosphate. S-Adenosyl-L-methionine + Ethanolamine phosphate <=> S-Adenosyl-L-homocysteine + N-Methylethanolamine phosphate (R02037, EC 2.1.1.103). Catalysed by phosphoethanolamine N-methyltransferase: 21400374, 21400376.
- N-Methylethanolamine phosphate => Phosphodimethylethanolamine. S-Adenosyl-L-methionine + N-Methylethanolamine phosphate <=> S-Adenosyl-L-homocysteine + Phosphodimethylethanolamine (R06868, EC 2.1.1.103). Catalysed by phosphoethanolamine N-methyltransferase: 21400374, 21400376.
- Phosphodimethylethanolamine => Choline phosphate. S-Adenosyl-L-methionine + Phosphodimethylethanolamine <=> S-Adenosyl-L-homocysteine + Choline phosphate (R06869, EC 2.1.1.103). Catalysed by phosphoethanolamine N-methyltransferase: 21400374, 21400376.
- Phosphatidylethanolamine => 1-Acyl-sn-glycero-3-phosphoethanolamine. Phosphatidylethanolamine + H2O <=> 1-Acyl-sn-glycero-3-phosphoethanolamine + Fatty acid (R02053, EC 3.1.1.4). Catalysed by secretory phospholipase A2: 21389021; TAG lipase / steryl ester hydrolase / phospholipase A2 / LPA acyltransferase: 21398622.
- sn-Glycero-3-phosphoethanolamine => Ethanolamine + sn-Glycerol 3-phosphate. sn-Glycero-3-phosphoethanolamine + H2O <=> Ethanolamine + sn-Glycerol 3-phosphate (R01470, EC 3.1.4.46). Catalysed by glycerophosphoryl diester phosphodiesterase: 21390530; glycerophosphodiester phosphodiesterase: 21389125, 21389126, 21400487.
- 1-Acyl-sn-glycero-3-phosphoethanolamine => Phosphatidylethanolamine. Phosphatidylethanolamine + CoA <=> 1-Acyl-sn-glycero-3-phosphoethanolamine + Acyl-CoA (R04480, EC 2.3.1.23). Catalysed by lysophospholipid acyltransferase: 21393870.
- Phosphatidylethanolamine => 2-Acyl-sn-glycero-3-phosphoethanolamine. Phosphatidylethanolamine + H2O <=> 2-Acyl-sn-glycero-3-phosphoethanolamine + Fatty acid (R02054, EC 3.1.1.32). Catalysed by phospholipase A1: 21388847; phospholipase A1: 21389050, 21401442.
- 2-Acyl-sn-glycero-3-phosphoethanolamine => sn-Glycero-3-phosphoethanolamine. 2-Acyl-sn-glycero-3-phosphoethanolamine + H2O <=> Fatty acid + sn-Glycero-3-phosphoethanolamine (R03417, EC 3.1.1.5). Catalysed by lysophospholipase II: 21388615, 21389080, 21389495.
- Phosphatidylethanolamine => Phosphatidylserine. Phosphatidylethanolamine + L-Serine <=> Phosphatidylserine + Ethanolamine (R07376, EC 2.7.8.29). Catalysed by phosphatidylserine synthase 2: 21408531.
- CDP-diacylglycerol => Phosphatidylglycerophosphate. CDP-diacylglycerol + sn-Glycerol 3-phosphate <=> CMP + Phosphatidylglycerophosphate (R01801, EC 2.7.8.5). Catalysed by CDP-diacylglycerol---glycerol-3-phosphate 3-phosphatidyltransferase: 21400254.
- Phosphatidylglycerophosphate => Phosphatidylglycerol. Phosphatidylglycerophosphate + H2O <=> Phosphatidylglycerol + Orthophosphate (R02029, EC 3.1.3.27). Catalysed by phosphatidylglycerophosphatase: 21404264.
- Phosphatidylglycerol => 1,2-Diacyl-sn-glycerol + 1,2-Diacyl-sn-glycerol. Phosphatidylglycerol + H2O <=> 1,2-Diacyl-sn-glycerol + sn-Glycerol 3-phosphate (R02027, EC 3.1.4.3). Catalysed by phospholipase C: 21386123, 21393417, 21404850, 21406599.
- CDP-diacylglycerol + Phosphatidylglycerol => Cardiolipin. Phosphatidylglycerol + CDP-diacylglycerol <=> Cardiolipin + CMP (R02030, EC 2.7.8.41). Catalysed by cardiolipin synthase (CMP-forming): 21396064.
- Monolysocardiolipin => Cardiolipin. Acyl-CoA + Monolysocardiolipin <=> CoA + Cardiolipin (R09037, EC 2.3.1.-). Catalysed by monolysocardiolipin acyltransferase: 21386433, 21387435, 21396848; lysocardiolipin and lysophospholipid acyltransferase: 21404082, 21409585.
- CDP-diacylglycerol => 1-Phosphatidyl-D-myo-inositol. CDP-diacylglycerol + myo-Inositol <=> CMP + 1-Phosphatidyl-D-myo-inositol (R01802, EC 2.7.8.11). Catalysed by CDP-diacylglycerol--inositol 3-phosphatidyltransferase: 21391748.
- 1-Acylglycerophosphoinositol => 1-Phosphatidyl-D-myo-inositol. Acyl-CoA + 1-Acylglycerophosphoinositol <=> CoA + 1-Phosphatidyl-D-myo-inositol (R09034, EC 2.3.1.-). Catalysed by lysocardiolipin and lysophospholipid acyltransferase: 21404082, 21409585; lysophospholipid acyltransferase: 21393870; lysophosphatidic acid acyltransferase / lysophosphatidylinositol acyltransferase: 112092696, 21392669.
- 1-Acyl-sn-glycero-3-phosphoserine => Phosphatidylserine. Acyl-CoA + 1-Acyl-sn-glycero-3-phosphoserine <=> CoA + Phosphatidylserine (R09035, EC 2.3.1.-). Catalysed by lysophospholipid acyltransferase: 21393870.
- 1-Acyl-sn-glycero-3-phosphoglycerol => Phosphatidylglycerol. Acyl-CoA + 1-Acyl-sn-glycero-3-phosphoglycerol <=> CoA + Phosphatidylglycerol (R09036, EC 2.3.1.-). Catalysed by lysophosphatidylcholine acyltransferase / lyso-PAF acetyltransferase: 21403661, 21404066; lysocardiolipin and lysophospholipid acyltransferase: 21404082, 21409585; lysophospholipid acyltransferase: 21393870.
- L-Serine => Ethanolamine. L-Serine <=> Ethanolamine + CO2 (R12757, EC 4.1.1.-). Catalysed by serine decarboxylase: 21400870.

Compounds on the reference map, across all species:
Acyl-CoA; L-Serine; Acetaldehyde; sn-Glycerol 3-phosphate; Glycerone phosphate; Choline; Phosphatidylcholine; Ethanolamine; CDP-diacylglycerol; CDP-choline; Phosphatidylglycerol; Ethanolamine phosphate; Phosphatidylethanolamine; Phosphatidate; CDP-glycerol; CDP-ethanolamine; Choline phosphate; sn-Glycerol 1-phosphate; 1,2-Diacyl-sn-glycerol; sn-Glycero-3-phosphocholine; 1-Acyl-sn-glycerol 3-phosphate; 1-Phosphatidyl-D-myo-inositol; N-Methylethanolamine phosphate; sn-Glycero-3-phosphoethanolamine; Phosphatidyl-N-methylethanolamine; Acetylcholine; Phosphatidylserine; Acylglycerone phosphate; 1-Acylglycerophosphoinositol; L-Serine-phosphoethanolamine; Phosphatidylglycerophosphate; 2-Acyl-sn-glycerol 3-phosphate; 1-Acyl-sn-glycero-3-phosphocholine; 2-Acyl-sn-glycero-3-phosphocholine; Phosphatidyl-N-dimethylethanolamine; 1-Acyl-sn-glycero-3-phosphoethanolamine; 3-(O-Geranylgeranyl)-sn-glycerol 1-phosphate; 2,3-Bis-(O-geranylgeranyl)-sn-glycerol 1-phosphate; 2-Acyl-sn-glycero-3-phosphoethanolamine; 2-Acyl-sn-glycero-3-phosphoserine; Aminoacyl-phosphatidylglycerol; Cardiolipin; Triethanolamine; Diethanolamine; Phosphodimethylethanolamine; CDP-2,3-bis-(O-geranylgeranyl)-sn-glycerol; 1-Acyl-sn-glycero-3-phosphoserine; 1-Acyl-sn-glycero-3-phosphoglycerol; Monolysocardiolipin; Diacylglycerylhomoserine; Diacylglyceryl-N,N,N-trimethylhomoserine; 2,3-Bis-(O-geranylgeranyl)-sn-glycero-1-phospho-L-serine; 2,3-Bis-(O-phytanyl)-sn-glycerol 1-phosphate; Heptaprenylglyceryl phosphate; Heptaprenylglycerol; Diacetylheptaprenylglycerol

The pathway described above: Glycerophospholipid metabolism - Morus notabilis
KEGG pathway mnt00564
Class: Metabolism > Lipid metabolism

Modules complete in this genome:
- Phosphatidylethanolamine (PE) biosynthesis, ethanolamine => PE (M00092)

Related pathways:
- Glycolysis / Gluconeogenesis; Glycine, serine and threonine metabolism; Glycerolipid metabolism; Inositol phosphate metabolism; Glycosylphosphatidylinositol (GPI)-anchor biosynthesis; Ether lipid metabolism; Pyruvate metabolism
